One subsystem of EMBL GEMs Acidovorax valerianellae DSM 16619, a genome-scale metabolic model of Acidovorax valerianellae DSM 16619: 10 reactions and 12 genes.
The model file names no subsystems; reactions are grouped by the subsystem or pathway that their identifiers have in BiGG, VMH, KEGG or MetaCyc, so a group may be only a fragment of its pathway.

reaction | equation | compartment | EC | gene rule | PMID
Acetate kinase | Acetate + ATP ⇌ Acetyl phosphate + ADP | cytosol | 2.7.2.15 | WP_092746145.1 | -
Acetyl-CoA synthetase | Acetate + ATP + CoA → Acetyl-CoA + AMP + Diphosphate | cytosol | 6.2.1.1 | WP_092740180.1 or WP_092744481.1 | -
Succinyl-CoA:acetate CoA transferase | Acetate + Succinyl-CoA ⇌ Acetyl-CoA + Succinate | cytosol | 2.8.3.18 | WP_092742063.1 | -
Aldose reductase (acetol) | Acetol + H+ + NADPH → (S)-Propane-1,2-diol + NADP+ | cytosol | - | - | -
(S)-Malate:(acceptor) oxidoreductase | FAD + L-Malate → FADH2 + Oxaloacetate | cytosol | 1.1.5.4 | WP_092744135.1 | -
Oxaloacetate decarboxylase | H+ + Oxaloacetate → CO2 + Pyruvate | cytosol | 4.1.1.3 | WP_092739090.1 | -
Pyruvate flavodoxin oxidoreductase | CoA + H+ + Pyruvate + Flavodoxin (oxidized) - obsolete → Acetyl-CoA + CO2 + Flavodoxin (reduced) - obsolete | cytosol | 1.2.7.-, 1.2.7.1 | (WP_092739790.1 and WP_092743905.1) or (WP_092739790.1 and WP_092744954.1) | -
D-Lactaldehyde NAD+ oxidoreductase (glutathione-formylating) | Reduced glutathione + D-Lactaldehyde + NAD+ ⇌ H+ + (R)-S-Lactoylglutathione + NADH | cytosol | - | WP_092744641.1 | -
Alcohol dehydrogenase  reverse rxn  acetaldehyde   ethanol | Acetaldehyde + H+ + NADH → Ethanol + NAD+ | cytosol | 1.1.1.71 | WP_092744726.1 or WP_092745060.1 | -
Alcohol dehydrogenase (ethanol) | Ethanol + NAD+ ⇌ Acetaldehyde + H+ + NADH | cytosol | 1.1.1.71 | WP_092744641.1 or WP_092744726.1 or WP_092745060.1 | -

Genes: WP_092746145.1, WP_092740180.1, WP_092744481.1, WP_092744726.1, WP_092745060.1, WP_092744641.1, WP_092744135.1, WP_092739090.1, WP_092739790.1, WP_092743905.1, WP_092744954.1, WP_092742063.1

Subsystem: Pyruvate metabolism